L-tryptophan degradation via kynurenine pathway in Varroa destructor

Class: Amino-acid degradation. Proteins placed by automatic annotation (unreviewed entries).

Sub-pathway: L-kynurenine from L-tryptophan
Step 1 of 2: tryptophan 2,3-dioxygenase (EC 1.13.11.11). Genes: LOC111249951 (A0A7M7K1A4)
  L-tryptophan + O2 = N-formyl-L-kynurenine [RHEA:24536]
